Iron-sulfur cluster biosynthesis in Dorea phocaeensis

Class: Cofactor biosynthesis. Proteins placed by automatic annotation (unreviewed entries).

Member: cysteine desulfurase (EC 2.8.1.7). Genes: nifS (G5A66_01165, A0A850HFR0)
  (sulfur carrier)-H + L-cysteine = (sulfur carrier)-SH + L-alanine [RHEA:43892]
